L-tyrosine biosynthesis in Metschnikowia aff. pulcherrima

Class: Amino-acid biosynthesis. Proteins placed by automatic annotation (unreviewed entries).

Sub-pathway: (4-hydroxyphenyl)pyruvate from prephenate (NADP(+) route)
Step 1 of 1: prephenate dehydrogenase (NADP(+)) (EC 1.3.1.13). Genes: MPUL0E04200 (METSCH_E04200, A0A4P6XSS4)
  prephenate + NADP(+) = 3-(4-hydroxyphenyl)pyruvate + CO2 + NADPH [RHEA:21640]
